chorismate biosynthesis from 3-dehydroquinate

Organism: Zea mays HP301
Source: MaizeGDB_E2P2_HP301 E2P2 pathway table (computationally predicted pathway/genome database)

Steps:
1. 3-dehydroquinate => H2O + 3-dehydroshikimate (EC 4.2.1.10; 3-DEHYDROQUINATE-DEHYDRATASE-RXN)
   no enzyme is linked to this step in the database
2. H+ + 3-dehydroshikimate + NADPH => shikimate + NADP+ (EC 1.1.1.25; SHIKIMATE-5-DEHYDROGENASE-RXN)
   enzyme: shikimate dehydrogenase (NADP(+)), encoded by Zm00027ab133280, Zm00027ab139400, Zm00027ab416450
3. shikimate + ATP => H+ + shikimate 3-phosphate + ADP (EC 2.7.1.71; SHIKIMATE-KINASE-RXN)
   enzyme: shikimate kinase, encoded by Zm00027ab069330, Zm00027ab197560, Zm00027ab259490
4. shikimate 3-phosphate + phosphoenolpyruvate => 5-enolpyruvoyl-shikimate 3-phosphate + phosphate (EC 2.5.1.19; 2.5.1.19-RXN)
   enzyme: 3-phosphoshikimate 1-carboxyvinyltransferase, encoded by Zm00027ab382780
5. 5-enolpyruvoyl-shikimate 3-phosphate => phosphate + chorismate (EC 4.2.3.5; CHORISMATE-SYNTHASE-RXN)
   enzyme: chorismate synthase, encoded by Zm00027ab011300, Zm00027ab403660

Genes (9): Zm00027ab133280, Zm00027ab139400, Zm00027ab416450, Zm00027ab069330, Zm00027ab197560, Zm00027ab259490, Zm00027ab382780, Zm00027ab011300, Zm00027ab403660

Identifier: PWY-6163
Pathway class: Chorismate Biosynthesis
Linked pathways: 3-dehydroquinate -> 3-dehydroquinate biosynthesis I
Evidence in the reference record: experimental

Summary (from the reference record of this pathway):
Background In this pathway chorismate is synthesized from 3-dehydroquinate. The pathway is found in prokaryotes (both bacteria and archaea) and several eukaryotes, including ascomycete fungi, apicomplexans, plants and algae [PMID 16963634]. However, it's starting point, 3-dehydroquinate, can be synthesized in different routes. In most microorganisms it is synthesized from D-erythrose 4-phosphate (see 3-dehydroquinate biosynthesis I), but the methanogens of the Euryarchaeota phylum utilize an alternative route [PMID 15182204] (see 3-dehydroquinate biosynthesis II (archaea)). Chorismate is an intermediate in the synthesis of the three aromatic amino acids: L-phenylalanine, L-tyrosine and L-tryptophan. These amino acids serve as substrates in other pathways for secondary metabolites such as alkaloids, flavonoids, lignin, coumarin, indole derivatives and other phenolic compounds [PMID 22296303]. Shikimate is an important intermediate in the chorismate biosynthetic pathway. It was first isolated from Japanese star anise. Shikimate is used for the production of some antiviral drugs used to halt the spread of the flu virus, but as a biosynthetic intermediate, it is usually not found in high concentrations in organisms. Shikimate can be easily harvested from the needles of several species of pine trees, and biosynthetic pathways in Escherichia coli have been enhanced to obtain sufficient amounts of the metabolite for commercial use. About this Pathway 3-deoxy-d-arabino-heptulosonate 7-phosphate synthase (DAHP synthase) catalyzes the condensation of phosphoenolpyruvate and D-erythrose 4-phosphate to form 3-deoxy-D-arabino-heptulosonate 7-phosphate (DAHP). It is a crucial enzyme that controls flux through the chorismate pathway in plants [PMID 22296303]. Three different isoforms of the enzyme encoded by aroF, aroG and aroH are expressed in Escherichia coli and these enzymes are subject to feedback inhibition by the aromatic amino acids produced [PMID 4884590]. 3-dehydroquinate synthase catalyzes the transformation of DAHP to 3-dehydroquinate (DHQ). While this reaction requires NAD as a cofactor, there is no net use of NAD as the reaction regenerates it. 3-dehydroquinate dehydratase hydrolyzes DHQ to 3-dehydroshikimate which is subsequently reduced to shikimate by shikimate dehydrogenase. Shikimate kinase catalyzes the fifth reaction in chorismate biosynthesis. The kinase forms a complex with the bifunctional DAHP synthase-chorismate mutase enzyme. The complex may serve as a regulatory unit [PMID 170268]. 5-enolpyruvoylshikimate-3-phosphate synthase catalyzes the penultimate step in chorismate biosynthesis. The synthase is activated by ammonium ions and exhibits allosteric behavior. Glyphosate (N-phosphonomethyl glycine) acts as a competitive inhibitor with respect to PEP and as a partial uncompetitive inhibitor with respect to shikimate 3-P [PMID 3111378, 7744055, 7589547]. Chorismate synthase acts in the shikimate pathway. It catalyses the conversion of 5-enolpyruvylshikimate 3-phosphate into chorismate, the key branch-point intermediate in aromatic biosynthesis.
